Organism: Setaria viridis
Source: MapMan bin assignment (PLAZA 5.0)

Genes assigned to this bin (1):
- LOC117860131 (AUGMIN subunit 2)

MapMan bin: Cytoskeleton organisation > microtubular network > microtubule Tubulin heterodimer formation > Augmin gamma-Tubulin Ring Complex recruiting complex > component AUG2
Identifier: 20.1.2.2.2
Parent bin: Cytoskeleton organisation > microtubular network > microtubule Tubulin heterodimer formation > Augmin gamma-Tubulin Ring Complex recruiting complex
